Pathway: Integrin signaling - Geotrypetes seraphini (Gaboon caecilian)
KEGG pathway gsh04518
Organism: Geotrypetes seraphini (Gaboon caecilian) (Eukaryotes > Animals > Amphibians > Gymnophiona)
Derived from the reference map by orthology, which does not show that the pathway is active here.

Interactions and regulation (reference wiring, genes placed by orthology)
- LAMC3 group (LAMC3, LAMB4, LAMA1, LAMA2, LAMA3, LAMA5, LAMA4, LAMB1, LAMB2, LAMB3, LAMC1, LAMC2, 117357257 [LAMA1_2], 117351069 [LAMB2]) activates the complex of ITGB1 + ITGA3.
- VCAM1 activates the complex of ITGA9 + ITGB1.
- FN1 activates the complex of ITGB1 + ITGA5.
- FN1 activates the complex of ITGAV + ITGB1.
- COL1A2 group (COL1A2, COL2A1, COL4A6, COL4A5, COL4A2, COL4A1, COL6A1, COL6A2, COL6A3, COL9A1, COL9A2, COL9A3, 117347204 [COL1A]) activates the complex of ITGB1 + ITGA1.
- LAMC3 group activates the complex of ITGB1 + ITGA1.
- COL1A2 group activates the complex of ITGA2 + ITGB1.
- LAMC3 group activates the complex of ITGA2 + ITGB1.
- CHAD activates the complex of ITGA2 + ITGB1.
- RELN activates the complex of ITGB1 + ITGA3.
- THBS3 group (THBS3, THBS4, THBS2, COMP, THBS1) activates the complex of ITGB1 + ITGA3.
- LAMC3 group activates the complex of ITGB1 + ITGA6.
- SPP1 activates the complex of ITGA9 + ITGB1.
- TNXB group (TNXB, TNN, TNR, TNC) activates the complex of ITGA9 + ITGB1.
- VCAM1 activates the complex of ITGB1 + ITGA4.
- CDH1 activates the complex of ITGAE + ITGB7.
- C3 activates the complex of 117347089 [ITGAM] + ITGB2.
- FGA/FGB/FGG activates the complex of 117347089 [ITGAM] + ITGB2.
- FN1 activates the complex of ITGA8 + ITGB1.
- VTN activates the complex of ITGA8 + ITGB1.
- TNXB group activates the complex of ITGA8 + ITGB1.
- FBN1 activates the complex of ITGB1 + ITGA5.
- SPP1 activates the complex of ITGB1 + ITGA5.
- THBS3 group activates the complex of ITGB1 + ITGA5.
- SPP1 activates the complex of ITGAV + ITGB1.
- VTN activates the complex of ITGAV + ITGB1.
- VTN activates the complex of ITGAV + ITGB3.
- FN1 activates the complex of ITGAV + ITGB3.
- VWF activates the complex of ITGAV + ITGB3.
- SPP1 activates the complex of ITGAV + ITGB3.
- COL1A2 group activates the complex of ITGA10 + ITGB1.
- COL1A2 group activates the complex of ITGA11 + ITGB1.
- LAMC3 group activates the complex of ITGB1 + ITGA7.
- LAMC3 group activates the complex of ITGA6 + ITGB4.
- FN1 activates the complex of ITGA4 + ITGB7.
- FN1 activates the complex of ITGB1 + ITGA4.
- SPP1 activates the complex of ITGB1 + ITGA4.
- THBS3 group activates the complex of ITGB1 + ITGA4.
- VCAM1 activates the complex of ITGA4 + ITGB7.
- C3 activates ITGB2.
- FGA/FGB/FGG activates ITGB2.
- VCAM1 activates ITGB2.
- FGA/FGB/FGG activates ITGB2.
- The complex of NPNT + FREM1/FREM2/117346421 [FREM1_2] + FRAS1 activates the complex of ITGA8 + ITGB1.
- FN1 activates the complex of ITGA2B + ITGB3.
- VWF activates the complex of ITGA2B + ITGB3.
- THBS3 group activates the complex of ITGA2B + ITGB3.
- FGA/FGB/FGG activates the complex of ITGA2B + ITGB3.
- THBS3 group activates the complex of ITGAV + ITGB3.
- VTN activates the complex of ITGAV + ITGB5.
- SPP1 activates the complex of ITGAV + ITGB5.
- FGA/FGB/FGG activates the complex of ITGAV + ITGB3.
- TGFB1 activates the complex of ITGAV + ITGB5.
- SPP1 activates the complex of ITGA4 + ITGB7.
- FN1 activates ITGB2.
- VTN activates the complex of ITGA2B + ITGB3.
- FN1 activates the complex of ITGB6 + ITGAV.
- TNXB group activates the complex of ITGB6 + ITGAV.
- FN1 activates the complex of ITGB8 + ITGAV.
- TGFB1 activates the complex of ITGB6 + ITGAV.
- TGFB1 activates the complex of ITGB8 + ITGAV.
- CHAD group (LAMC3, CHAD, COL1A2, COL2A1, COL4A6, COL4A5, COL4A2, COL4A1, COL6A1, COL6A2, COL6A3, COL9A1, COL9A2, COL9A3, THBS3, THBS4, THBS2, COMP, FREM1, FREM2, FBN1, FGA, FGB, FGG, LAMB4, FN1, NPNT, LAMA1, LAMA2, TNXB, TNN, TNR, TNC, LAMA3, LAMA5, LAMA4, LAMB1, LAMB2, LAMB3, LAMC1, LAMC2, RELN, SPP1, TGFB1, THBS1, C3, VCAM1, VTN, VWF, FRAS1, CDH1, 117347204 [COL1A], 117346421 [FREM1_2], 117357257 [LAMA1_2], 117351069 [LAMB2]) activates the complex of ITGB1 group (ITGB1, ITGB2, ITGB3, ITGB4, ITGB5, ITGB6, ITGB7, ITGB8) + ITGA11 group (ITGA11, ITGA6, ITGA1, ITGA2, ITGA2B, ITGA3, ITGA4, ITGA5, ITGA7, ITGA9, ITGAE, ITGAL, ITGAV, ITGA10, ITGA8, 117347089 [ITGAM]).
- The complex of ITGB1 group + ITGA11 group activates FLNA/FLNB, TLN2/TLN1, VCL, PXN, ACTN1/ACTN4, FERMT2/FERMT1/FERMT3, the complex of PARVA/PARVB/PARVG + LIMS1/LIMS2 + ILK, PTK2 and SRC.
- The complex of PARVA/PARVB/PARVG + LIMS1/LIMS2 + ILK activates ARHGEF6.
- ARHGEF6 activates RAC1/RAC2 and CDC42.
- SRC activates PIK3R3 group (PIK3R3, PIK3R1, PIK3R2, PIK3CD, PIK3CB, PIK3CA, 117350584 [PIK3CA_B_D]).
- PIK3R3 group indirectly activates AKT1/AKT2.
- AKT1/AKT2 activates MTOR by phosphorylation.
- PTK2 activates PIK3R3 group.
- ILK inhibits GSK3B by phosphorylation.
- ILK activates AKT1/AKT2 by phosphorylation.
- GSK3B inhibits CTNNB1 by phosphorylation.
- CTNNB1 indirectly activates CCND1 group (CCND1, CCND2, CCND3, 117368684 [CCND1]).
- EGF group (EGF, VEGFC, VEGFD, HGF, IGF1, PDGFA, PDGFB, PDGFC, PDGFD, VEGFA, VEGFB, 117366027 [PGF]) activates EGFR group (EGFR, ERBB2, FLT1, FLT4, IGF1R, KDR, MET, PDGFRA, PDGFRB, 117360676 [FLT1]).

Genes
- PIK3CD (117349335): phosphatidylinositol 4,5-bisphosphate 3-kinase catalytic subunit delta isoform isoform X5 [K00922; EC 2.7.1.153]
- 117350584: phosphatidylinositol 4,5-bisphosphate 3-kinase catalytic subunit alpha isoform-like isoform X1 [K00922; EC 2.7.1.153]
- PIK3CB (117366522): phosphatidylinositol 4,5-bisphosphate 3-kinase catalytic subunit beta isoform [K00922; EC 2.7.1.153]
- PIK3CA (117366656): phosphatidylinositol 4,5-bisphosphate 3-kinase catalytic subunit alpha isoform isoform X1 [K00922; EC 2.7.1.153]
- CTNNB1 (117353913): catenin beta 1 [K02105]
- PIK3R3 (117346336): phosphatidylinositol 3-kinase regulatory subunit gamma isoform X2 [K02649]
- PIK3R1 (117353683): phosphatidylinositol 3-kinase regulatory subunit alpha isoform X1 [K02649]
- PIK3R2 (117365925): phosphatidylinositol 3-kinase regulatory subunit beta isoform X1 [K02649]
- GSK3B (117359125): glycogen synthase kinase-3 beta isoform X1 [K03083; EC 2.7.11.26]
- VWF (117364352): von Willebrand factor [K03900]
- FGA (117359039): fibrinogen alpha chain [K03903]
- FGB (117359019): fibrinogen beta chain [K03904]
- FGG (117353656): fibrinogen gamma chain [K03905]
- C3 (117350068): complement C3 [K03990]
- EGF (117365240): epidermal growth factor [K04357]
- PDGFA (117345768): platelet-derived growth factor subunit A [K04359]
- EGFR (117353859): epidermal growth factor receptor isoform X1 [K04361; EC 2.7.10.1]
- PDGFRA (117360846): platelet-derived growth factor receptor alpha isoform X1 [K04363; EC 2.7.10.1]
- RAC1 (117369149): ras-related C3 botulinum toxin substrate 1 isoform X1 [K04392]
- CDC42 (117348948): cell division control protein 42 homolog isoform X1 [K04393]
- FLNA (117349300): filamin-A [K04437]
- AKT1 (117363473): RAC-alpha serine/threonine-protein kinase isoform X1 [K04456; EC 2.7.11.1]
- AKT2 (117364876): RAC-beta serine/threonine-protein kinase isoform X1 [K04456; EC 2.7.11.1]
- CCND1 (117352052): G1/S-specific cyclin-D1 [K04503]
- 117368684: G1/S-specific cyclin-D1 [K04503]
- THBS3 (117350760): thrombospondin-3 [K04659]
- THBS4 (117353587): thrombospondin-4 [K04659]
- THBS2 (117357029): thrombospondin-2 [K04659]
- COMP (117365586): cartilage oligomeric matrix protein [K04659]
- ERBB2 (117347323): receptor tyrosine-protein kinase erbB-2 [K05083; EC 2.7.10.1]
- IGF1R (117348218): insulin-like growth factor 1 receptor [K05087; EC 2.7.10.1]
- PDGFRB (117351655): platelet-derived growth factor receptor beta [K05089; EC 2.7.10.1]
- 117360676: vascular endothelial growth factor receptor kdr-like isoform X1 [K05096; EC 2.7.10.1]
- FLT1 (117362571): vascular endothelial growth factor receptor 1 isoform X1 [K05096; EC 2.7.10.1]
- FLT4 (117351572): vascular endothelial growth factor receptor 3 isoform X1 [K05097; EC 2.7.10.1]
- KDR (117360821): vascular endothelial growth factor receptor 2 isoform X1 [K05098; EC 2.7.10.1]
- MET (117367214): hepatocyte growth factor receptor isoform X1 [K05099; EC 2.7.10.1]
- VEGFA (117356827): vascular endothelial growth factor A [K05448]
- VEGFB (117365095): vascular endothelial growth factor A [K05448]
- VEGFC (117359676): vascular endothelial growth factor C/D [K05449]
- VEGFD (117362371): vascular endothelial growth factor C/D [K05449]
- PDGFC (117359113): platelet derived growth factor C/D [K05450]
- PDGFD (117363077): platelet derived growth factor C/D [K05450]
- IGF1 (117363927): insulin-like growth factor 1 [K05459]
- HGF (117367300): hepatocyte growth factor [K05460]
- LAMC1 (117346086): laminin, gamma 1 [K05635]
- LAMB1 (117366727): laminin, beta 1 [K05636]
- LAMA1 (117355453): laminin, alpha 1/2 [K05637]
- LAMA2 (117356944): laminin, alpha 1/2 [K05637]
- 117357257: laminin, alpha 1/2 [K05637]
- CDH1 (117358666): cadherin-1 isoform X1 [K05689]
- ACTN1 (117363261): alpha-actinin-1 isoform X1 [K05699]
- ACTN4 (117365146): alpha-actinin-4 isoform X1 [K05699]
- VCL (117360015): vinculin [K05700]
- SRC (117369176): proto-oncogene tyrosine-protein kinase Src [K05704; EC 2.7.10.2]
- FN1 (117361085): fibronectin isoform X1 [K05717]
- ITGAL (117361514): integrin alpha-L [K05718]
- ITGB1 (117354278): integrin beta-1 isoform X1 [K05719]
- PTK2 (117354054): focal adhesion kinase 1 isoform X1 [K05725; EC 2.7.10.2]
- ARHGEF6 (117361009): rho guanine nucleotide exchange factor 6 isoform X2 [K05729]
- PXN (117365023): paxillin [K05760]
- 117347204: collagen type I alpha [K06236]
- COL1A2 (117354919): collagen type I alpha [K06236]
- COL4A6 (117360838): collagen type IV alpha [K06237]
- COL4A5 (117361658): collagen type IV alpha [K06237]
- COL4A2 (117362742): collagen type IV alpha [K06237]
- COL4A1 (117362743): collagen type IV alpha [K06237]
- COL6A1 (117360775): collagen type VI alpha [K06238]
- COL6A2 (117360875): collagen type VI alpha [K06238]
- COL6A3 (117361403): collagen type VI alpha [K06238]
- LAMA3 (117355388): laminin, alpha 3/5 [K06240]
- LAMA5 (117369274): laminin, alpha 3/5 [K06240]
- LAMA4 (117356949): laminin, alpha 4 [K06241]
- 117351069: laminin, beta 2 [K06243]
- LAMB2 (117351269): laminin, beta 2 [K06243]
- LAMB3 (117347181): laminin, beta 3 [K06244]
- LAMB4 (117367279): laminin, beta 4 [K06245]
- LAMC2 (117346916): laminin, gamma 2 [K06246]
- LAMC3 (117368217): laminin, gamma 3 [K06247]
- CHAD (117367837): chondroadherin [K06248]
- RELN (117366804): reelin [K06249; EC 3.4.21.-]
- SPP1 (117367221): secreted phosphoprotein 1 [K06250]
- VTN (117349314): vitronectin [K06251]
- TNXB (117346116): tenascin [K06252]
- TNN (117346498): tenascin [K06252]
- TNR (117346934): tenascin [K06252]
- TNC (117367674): tenascin [K06252]
- TLN2 (117348325): talin [K06271]
- TLN1 (117357142): talin [K06271]
- ILK (117362693): integrin-linked protein kinase isoform X1 [K06272; EC 2.7.11.1]
- PARVA (117352267): parvin [K06275]
- PARVB (117363954): parvin [K06275]
- PARVG (117363955): parvin [K06275]
- 117347089: integrin alpha-M-like [K06461]
- ITGB2 (117361082): integrin beta-2 [K06464]
- ITGA2B (117347532): integrin alpha-IIb isoform X1 [K06476]
- ITGA1 (117354293): integrin alpha-1 [K06480]
- ITGA2 (117354276): integrin alpha-2 isoform X1 [K06481]
- ITGA3 (117347355): integrin alpha-3 isoform X1 [K06482]
- ITGA4 (117360274): integrin alpha-4 [K06483]
- ITGA5 (117357059): integrin alpha-5 [K06484]
- ITGA6 (117360648): integrin alpha-6 isoform X1 [K06485]
- ITGAV (117361075): integrin alpha-V [K06487]
- ITGB3 (117347706): integrin beta-3 [K06493]
- ITGAE (117348860): integrin alpha-E isoform X1 [K06524]
- ITGB4 (117368718): integrin beta-4 isoform X1 [K06525]
- VCAM1 (117346798): vascular cell adhesion protein 1 [K06527]
- ITGA7 (117356960): integrin alpha 7 [K06583]
- ITGA8 (117354185): integrin alpha 8 [K06584]
- ITGA9 (117353939): integrin alpha 9 [K06585]
- ITGA10 (117350053): integrin alpha 10 [K06586]
- ITGA11 (117348230): integrin alpha 11 [K06587]
- ITGB5 (117360944): integrin beta-5 [K06588]
- ITGB6 (117361362): integrin beta 6 [K06589]
- ITGB7 (117356682): integrin beta 7 [K06590]
- ITGB8 (117354084): integrin beta 8 [K06591]
- NPNT (117365789): nephronectin [K06824]
- FBN1 (117348055): fibrillin 1 [K06825]
- MTOR (117349375): serine/threonine-protein kinase mTOR isoform X1 [K07203; EC 2.7.11.1]
- RAC2 (117355211): Ras-related C3 botulinum toxin substrate 2 [K07860]
- COL9A1 (117357355): collagen type IX alpha [K08131]
- COL9A2 (117365552): collagen type IX alpha [K08131]
- COL9A3 (117368995): collagen type IX alpha [K08131]
- CCND2 (117364116): G1/S-specific cyclin-D2 [K10151]
- CCND3 (117347830): G1/S-specific cyclin-D3 [K10152]
- TGFB1 (117365844): transforming growth factor beta-1 [K13375]
- THBS1 (117363527): thrombospondin-1 [K16857]
- 117366027: placenta growth factor [K16859]
- FERMT1 (117358268): kindlin 1 [K17082]
- FERMT2 (117363719): kindlin 2 [K17083]
- FERMT3 (117364624): kindlin 3 [K17084]
- PDGFB (117353497): platelet-derived growth factor subunit B [K17386]
- COL2A1 (117357795): collagen type II alpha [K19719]
- LIMS1 (117362461): LIM and senescent cell antigen-like-containing domain protein 1/2 [K23354]
- LIMS2 (117366463): LIM and senescent cell antigen-like-containing domain protein 1/2 [K23354]
- FRAS1 (117369216): extracelluar matrix protein FRAS1 [K23379]
- 117346421: FRAS1-related extracelluar matrix protein 1/2 [K23380]
- FREM1 (117347728): FRAS1-related extracelluar matrix protein 1/2 [K23380]
- FREM2 (117362385): FRAS1-related extracelluar matrix protein 1/2 [K23380]
- FLNB (117351080): filamin-B [K27392]
